Organism: Cyanoderma ruficeps. Proteins placed by automatic annotation (unreviewed entries).

Member: molybdopterin synthase sulfurtransferase (EC 2.8.1.11); molybdopterin-synthase adenylyltransferase (EC 2.7.7.80). Genes: MOCS3 (A0A8C3QTQ3)
  [molybdopterin-synthase sulfur-carrier protein]-C-terminal Gly-Gly-AMP + S-sulfanyl-L-cysteinyl-[cysteine desulfurase] + AH2 = [molybdopterin-synthase sulfur-carrier protein]-C-terminal-Gly-aminoethanethioate + L-cysteinyl-[cysteine desulfurase] + A + AMP + 2 H(+) [RHEA:48612]
  [molybdopterin-synthase sulfur-carrier protein]-C-terminal Gly-Gly + ATP + H(+) = [molybdopterin-synthase sulfur-carrier protein]-C-terminal Gly-Gly-AMP + diphosphate [RHEA:43616]
Member: tRNA carboxymethyluridine synthase (EC 2.3.1.311). Genes: ENSCRFG00000001742.1 (A0A8C3QFQ1)
  uridine(34) in tRNA + acetyl-CoA + S-adenosyl-L-methionine + H2O = 5-(carboxymethyl)uridine(34) in tRNA + 5'-deoxyadenosine + L-methionine + CoA + 2 H(+) [RHEA:61020]
Other members. Genes: CTU2 (A0A8C3NTW9), ENSCRFG00000003113.1 (A0A8C3NYF2), ENSCRFG00000008849.1 (A0A8C3QU52), ENSCRFG00000011825.1 (A0A8C3R359), ENSCRFG00000012510.1 (A0A8C3R805), URM1 (A0A8C3XHB5)

Pathway: 5-methoxycarbonylmethyl-2-thiouridine-tRNA biosynthesis (trna modification) in Cyanoderma ruficeps.
